Protein modification > phosphorylation > TKL protein kinase superfamily > MLK protein kinase families > protein kinase (MLK-PP2C)
Eucalyptus grandis, MapMan bin assignment (PLAZA 5.0)

Identifier: 18.4.1.31.3
Parent bin: Protein modification > phosphorylation > TKL protein kinase superfamily > MLK protein kinase families

Genes assigned to this bin (2):
- Eucgr.L02445
- LOC104425396 (protein kinase and PP2C-like domain-containing protein)
